# Cytoskeleton organisation > microtubular network > microtubule dynamics > microtubule (MT) plus-end-tracking > MT plus-end-tracking protein (EB1)

Organism: Eucalyptus grandis
Source: MapMan bin assignment (PLAZA 5.0)

Genes assigned to this bin (3):
- LOC104418500 (microtubule-associated protein RP/EB family member 1C)
- LOC104419518 (microtubule-associated protein RP/EB family member 1A)
- Eucgr.I00789

Identifier: 20.1.5.1.1
Parent bin: Cytoskeleton organisation > microtubular network > microtubule dynamics > microtubule (MT) plus-end-tracking
